Methionine biosynthesis in Acidianus hospitalis W1

Genome GCF_000213215.1 (Crenarchaeota); 4 of 10 orthologous groups present.

- ThrA, Homoserine dehydrogenase (COG0460; EC 1.1.1.3): AHOS_RS05630 (WP_013775892.1, 313 aa)
- MetC, Cystathionine gamma-synthase (COG0626; EC 2.5.1.48): AHOS_RS11210 (WP_013776954.1, 375 aa)
- MetE, Methionine synthase II (cobalamin-independent) (COG0620; EC 2.1.1.14): AHOS_RS03665 (WP_187287290.1, 327 aa), AHOS_RS03670 (WP_013775522.1, 319 aa)
- MetK2, Archaeal S-adenosylmethionine synthetase (COG1812; EC 2.5.1.6): AHOS_RS03060 (WP_187287299.1, 404 aa)
Not found in this genome: MetA (COG1897), MET2 (COG2021), MET17 (COG2873), MetH1 (COG0646), MetH2 (COG1410), MetK (COG0192)
